CTP biosynthesis via de novo pathway in Arachnia propionica

Class: Pyrimidine metabolism. Proteins placed by automatic annotation (unreviewed entries).

Sub-pathway: UDP from UMP (UMPK route)
Step 1 of 1: UMP kinase (EC 2.7.4.22). Genes: pyrH (NCTC12967_01058, A0A3N4CXN4)
  UMP + ATP = UDP + ADP [RHEA:24400]
